Weissella cibaria SRCM103448
============================

Carbohydrate-active enzymes of this genome, by CAZy family (locus or protein name [GenBank protein]).
Taxonomy ID: 137591
Lineage: cellular organisms; Bacteria; Bacillati; Bacillota; Bacilli; Lactobacillales; Lactobacillaceae; Weissella
Glycoside Hydrolases (GH) in 25 proteins; GlycosylTransferases (GT) in 34 proteins; Carbohydrate Esterases (CE) in 1 proteins; Carbohydrate-Binding Modules (CBM) in 9 proteins

GH1
  EQZ96_00585 [QAT24596.1]
  EQZ96_07115 [QAT25773.1]
  EQZ96_01000 [QAT24668.1]
  EQZ96_00590 [QAT24597.1]
  EQZ96_05275 [QAT25442.1]
  EQZ96_02090 [QAT24865.1]
GH2
  EQZ96_05225 [QAT25433.1]
GH3
  EQZ96_08615 [QAT26041.1]
GH8
  EQZ96_09925 [QAT26284.1]
GH13
  EQZ96_08940 [QAT26101.1]
  EQZ96_00365 (fragment) [QAT24563.1]
GH25
  EQZ96_03940 [QAT26516.1]
  EQZ96_04585 [QAT25313.1]
GH31
  EQZ96_00925 (YicI) [QAT24655.1]
GH32
  EQZ96_06080 [QAT25596.1]
GH43
  EQZ96_10020 [QAT26300.1]
GH43+CBM91
  EQZ96_00270 [QAT24546.1]
GH65
  EQZ96_02330 [QAT24909.1]
GH70
  EQZ96_05665 [QAT25514.1]
GH73
  EQZ96_07825 [QAT25911.1]
  EQZ96_04575 [QAT25311.1]
  EQZ96_04635 [QAT25323.1]
  EQZ96_05570 [QAT25495.1]
GH170
  EQZ96_00320 [QAT24556.1]
GHnc
  EQZ96_04680 [QAT25332.1]
GT2
  EQZ96_07565 [QAT25859.1]
  EQZ96_00565 [QAT24592.1]
  EQZ96_04380 [QAT25276.1]
  EQZ96_04850 [QAT25362.1]
  EQZ96_04645 [QAT25325.1]
  EQZ96_09850 [QAT26269.1]
  EQZ96_04835 [QAT25359.1]
  EQZ96_04660 [QAT25328.1]
  EQZ96_09930 [QAT26553.1]
  EQZ96_10280 [QAT26345.1]
  EQZ96_04655 [QAT25327.1]
  EQZ96_04505 [QAT25297.1]
GT4
  EQZ96_08270 [QAT25978.1]
  EQZ96_07325 [QAT25814.1]
  EQZ96_00755 [QAT24630.1]
  EQZ96_03165 [QAT25061.1]
  EQZ96_01040 [QAT24676.1]
  EQZ96_08265 (fragment) [QAT25977.1]
  EQZ96_11230 [QAT26585.1]
  EQZ96_02190 [QAT24884.1]
  EQZ96_03160 [QAT25060.1]
  EQZ96_02180 [QAT24882.1]
  EQZ96_00760 [QAT26498.1]
GT14
  EQZ96_09840 [QAT26267.1]
GT28
  EQZ96_07500 (MurG) [QAT25846.1]
GT35
  EQZ96_00360 [QAT24562.1]
GT51
  EQZ96_10745 [QAT26429.1]
  EQZ96_05485 [QAT25481.1]
  EQZ96_04185 [QAT26519.1]
GT111
  EQZ96_04615 [QAT25319.1]
GT113
  EQZ96_02200 [QAT24886.1]
GT119
  EQZ96_05740 [QAT25529.1]
  EQZ96_01625 [QAT24783.1]
GTnc
  EQZ96_09875 [QAT26274.1]
CE9
  EQZ96_01675 (NagA) [QAT24791.1]
CBM50
  EQZ96_02715 [QAT26508.1]
  EQZ96_08680 [QAT26053.1]
  EQZ96_08685 [QAT26054.1]
  EQZ96_07210 [QAT25791.1]
  EQZ96_07770 [QAT25900.1]
  EQZ96_04285 [QAT25262.1]
  EQZ96_08690 [QAT26055.1]
CBM50+CBM50
  EQZ96_08825 [QAT26082.1]